PlantSEED subsystem: Ubiquinone biosynthesis

Organism: Ricinus communis. PlantSEED functional roles with their genes and reactions; genes were assigned by protein similarity to curated Arabidopsis enzymes.

Solanesyl diphosphate synthase (EC 2.5.1.85)
  genes: 29989.m000426, 29759.m000284
  Isopentenyldiphosphate + pendp => PPi + all-trans-Hexaprenyl diphosphate
  Isopentenyldiphosphate + Geranylgeranyl diphosphate => PPi + pendp
  Isopentenyldiphosphate + Solanesyl diphosphate => PPi + all trans Decaprenyl diphosphate
  Isopentenyldiphosphate + Farnesylfarnesylgeraniol => PPi + Solanesyl diphosphate
  Isopentenyldiphosphate + Farnesyldiphosphate => PPi + Geranylgeranyl diphosphate
  Isopentenyldiphosphate + all-trans-Heptaprenyl diphosphate => PPi + Farnesylfarnesylgeraniol
  Isopentenyldiphosphate + all-trans-Hexaprenyl diphosphate => PPi + all-trans-Heptaprenyl diphosphate
4-hydroxybenzoate polyprenyltransferase (EC 2.5.1.39)
  genes: 29700.m000771
  4-Hydroxybenzoate + Solanesyl diphosphate => PPi + Nonaprenyl-4-hydroxybenzoate
Ubiquinone biosynthesis monooxygenase COQ6 (EC 1.14.13.-), required for C5-hydroxylation step
  genes: 29904.m002977
  NADPH + O2 + H+ + Nonaprenyl-4-hydroxybenzoate => H2O + NADP + 3,4-dihydroxy-5-all-trans-nonaprenylbenzoate
3,4-dihydroxy-5-polyprenylbenzoate methyltransferase (EC 2.1.1.114)
  genes: 31529.m000014, 30026.m001471
  S-Adenosyl-L-methionine + 3,4-dihydroxy-5-all-trans-nonaprenylbenzoate <=> S-Adenosyl-homocysteine + H+ + 3-(3,7,11,15,19,23-nonamethyltetracosa-2,6,10,14,18,22-hexaenyl) -4-hydroxy-5-methoxy-benzoic acid
Ubiquinone/menaquinone biosynthesis methyltransferase UbiE (EC 2.1.1.-)
  genes: 29462.m000380
  S-Adenosyl-L-methionine + 2-methoxy-6-all trans-nonaprenyl-2-methoxy-1,4-benzoquinol <=> S-Adenosyl-homocysteine + H+ + 2-nonaprenyl-3-methyl-6-methoxy-1,4-benzoquinol
3-demethylubiquinol 3-O-methyltransferase (EC 2.1.1.64)
  genes: 31529.m000014, 30026.m001471
  S-Adenosyl-L-methionine + 3-demethylubiquinol-9 <=> S-Adenosyl-homocysteine + H+ + ubiquinol(9)

Class: Cofactors

MetaCyc pathways covered: ubiquinol-9 biosynthesis (eukaryotic)